Organism: Methylomonas koyamae. Proteins placed by automatic annotation (unreviewed entries).

Sub-pathway: heme O from protoheme
Step 1 of 1: heme o synthase (EC 2.5.1.141). Genes: cyoE (A1355_05450, A0A177NNY2)
  heme b + (2E,6E)-farnesyl diphosphate + H2O = Fe(II)-heme o + diphosphate [RHEA:28070]

Pathway: heme O biosynthesis (porphyrin-containing compound metabolism) in Methylomonas koyamae.
